NAD(+) biosynthesis in Neospora caninum

Class: Cofactor biosynthesis. Proteins placed by automatic annotation (unreviewed entries).

Sub-pathway: nicotinate D-ribonucleotide from nicotinate
Step 1 of 1: nicotinate phosphoribosyltransferase (EC 6.3.4.21). Genes: NCLIV_003160 (F0V7Y9)
  5-phospho-alpha-D-ribose 1-diphosphate + nicotinate + ATP + H2O = nicotinate beta-D-ribonucleotide + ADP + phosphate + diphosphate [RHEA:36163]

Not placed at a step:
Other members. Genes: NCLIV_036740 (F0VJI1)
